Organism: Prunus persica
Source: PlantRegMap
Method: promoter motif matches that lie in conserved elements or pass the FunTFBS conservation filter

Targets with a functional binding site (FunTFBS) (39):
Prupe.5G159300 Prupe.6G275700 Prupe.2G240300 Prupe.4G154500 Prupe.3G299500 Prupe.1G211500 Prupe.6G270600 Prupe.5G223100 Prupe.5G211500 Prupe.5G193400 Prupe.8G172500 Prupe.2G258900 Prupe.3G103700 Prupe.1G144100 Prupe.1G136600 Prupe.6G327100 Prupe.4G082000 Prupe.2G231900 Prupe.2G148100 Prupe.3G040500 Prupe.8G168800 Prupe.8G234500 Prupe.1G213400 Prupe.1G259100 Prupe.3G293800
Prupe.1G255000 Prupe.7G150700 Prupe.8G064100 Prupe.8G010500 Prupe.8G202100 Prupe.4G205900 Prupe.6G240600 Prupe.8G197500 Prupe.6G191600 Prupe.8G168700 Prupe.3G035600 Prupe.2G291300 Prupe.5G233100 Prupe.8G010400

Targets with a motif in a conserved element (200):
Prupe.4G036800 Prupe.2G094300 Prupe.7G211900 Prupe.2G277800 Prupe.3G057200 Prupe.3G012700 Prupe.3G082100 Prupe.1G196600 Prupe.6G253900 Prupe.5G160100 Prupe.2G227200 Prupe.1G373300 Prupe.5G154700 Prupe.1G523500 Prupe.1G479200 Prupe.1G528500 Prupe.3G299000 Prupe.6G122800 Prupe.6G314600 Prupe.1G363900 Prupe.4G185400 Prupe.6G097000 Prupe.5G010800 Prupe.8G165600 Prupe.2G257500
Prupe.2G261000 Prupe.1G087900 Prupe.5G170200 Prupe.1G406300 Prupe.6G260800 Prupe.1G189800 Prupe.3G131700 Prupe.3G235100 Prupe.7G145400 Prupe.3G164400 Prupe.3G088900 Prupe.4G067300 Prupe.7G102100 Prupe.4G171200 Prupe.1G011200 Prupe.4G108500 Prupe.7G038200 Prupe.5G160500 Prupe.6G213200 Prupe.1G367400 Prupe.2G237100 Prupe.6G355800 Prupe.1G126900 Prupe.1G495400 Prupe.3G217300
Prupe.3G281100 Prupe.8G006100 Prupe.5G065400 Prupe.3G161100 Prupe.4G152300 Prupe.8G216500 Prupe.3G078300 Prupe.4G001400 Prupe.6G189100 Prupe.6G105500 Prupe.2G200400 Prupe.3G154200 Prupe.8G087800 Prupe.7G120400 Prupe.4G131700 Prupe.2G111700 Prupe.5G135300 Prupe.7G153700 Prupe.6G052500 Prupe.6G013900 Prupe.5G212600 Prupe.8G206800 Prupe.6G049800 Prupe.7G044100 Prupe.8G040300
Prupe.4G061500 Prupe.6G182400 Prupe.2G185500 Prupe.4G010800 Prupe.8G058800 Prupe.3G143400 Prupe.4G186800 Prupe.4G054300 Prupe.6G127800 Prupe.4G036700 Prupe.8G001200 Prupe.1G512200 Prupe.8G218600 Prupe.2G198500 Prupe.4G242700 Prupe.4G136500 Prupe.6G256200 Prupe.8G248300 Prupe.7G146200 Prupe.2G270600 Prupe.4G063200 Prupe.5G152000 Prupe.5G212700 Prupe.4G061400 Prupe.2G175300
Prupe.4G116700 Prupe.7G205600 Prupe.2G013500 Prupe.3G036000 Prupe.6G052600 Prupe.2G010300 Prupe.1G013700 Prupe.2G287500 Prupe.7G104500 Prupe.4G174700 Prupe.7G115400 Prupe.3G042400 Prupe.6G248700 Prupe.8G126300 Prupe.2G246100 Prupe.1G319300 Prupe.2G256900 Prupe.2G290500 Prupe.2G170700 Prupe.5G233800 Prupe.3G199600 Prupe.6G083200 Prupe.4G036400 Prupe.8G206700 Prupe.2G182800
Prupe.2G314400 Prupe.6G056300 Prupe.6G071600 Prupe.8G220900 Prupe.6G214400 Prupe.5G101100 Prupe.5G031800 Prupe.8G110600 Prupe.6G329500 Prupe.1G239800 Prupe.3G178500 Prupe.1G367300 Prupe.2G041200 Prupe.3G240100 Prupe.6G114200 Prupe.6G071900 Prupe.4G121100 Prupe.7G061100 Prupe.5G039600 Prupe.4G067600 Prupe.1G272600 Prupe.6G113500 Prupe.1G267900 Prupe.1G246100 Prupe.6G050500
Prupe.3G261300 Prupe.6G264600 Prupe.7G064400 Prupe.4G256000 Prupe.2G155000 Prupe.2G290300 Prupe.5G128900 Prupe.3G192900 Prupe.8G075200 Prupe.6G193300 Prupe.3G247200 Prupe.6G135500 Prupe.1G005400 Prupe.3G114900 Prupe.1G358900 Prupe.3G038900 Prupe.1G482900 Prupe.4G102400 Prupe.1G117200 Prupe.1G272300 Prupe.5G156000 Prupe.1G515500 Prupe.2G039000 Prupe.6G214100 Prupe.8G157400
Prupe.8G158300 Prupe.6G071400 Prupe.5G203000 Prupe.1G294400 Prupe.6G085200 Prupe.1G313100 Prupe.1G122300 Prupe.4G100200 Prupe.3G096100 Prupe.8G091900 Prupe.8G022200 Prupe.3G043600 Prupe.5G118100 Prupe.6G152200 Prupe.3G222500 Prupe.6G024600 Prupe.8G006300 Prupe.4G004800 Prupe.6G088700 Prupe.6G201800 Prupe.5G182200 Prupe.8G266200 Prupe.4G102300 Prupe.3G266200 Prupe.1G276900

Regulon: Prupe.6G343100 targets
